Malonyl-CoA biosynthesis in Rubrimonas cliftonensis

Class: Lipid metabolism. Proteins placed by automatic annotation (unreviewed entries).

Sub-pathway: malonyl-CoA from acetyl-CoA
Step 1 of 1: biotin carboxylase (EC 6.3.4.14). Genes: SAMN05444370_105147 (A0A1H4BDF5)
  N(6)-biotinyl-L-lysyl-[protein] + hydrogencarbonate + ATP = N(6)-carboxybiotinyl-L-lysyl-[protein] + ADP + phosphate + H(+) [RHEA:13501]
Step 1 of 1: acetyl-CoA carboxytransferase (EC 2.1.3.15). Genes: accA (SAMN05444370_106206, A0A1H4C5A0), accD (SAMN05444370_11181, A0A1H4DWD5)
  N(6)-carboxybiotinyl-L-lysyl-[protein] + acetyl-CoA = N(6)-biotinyl-L-lysyl-[protein] + malonyl-CoA [RHEA:54728]
